L-arginine biosynthesis in Sandaracinomonas limnophila

Class: Amino-acid biosynthesis. Proteins placed by automatic annotation (unreviewed entries).

Sub-pathway: N(2)-acetyl-L-ornithine from L-glutamate
Step 2 of 4: acetylglutamate kinase (EC 2.7.2.8). Genes: argB (EOJ36_10470, A0A437PN48)
  N-acetyl-L-glutamate + ATP = N-acetyl-L-glutamyl 5-phosphate + ADP [RHEA:14629]
Step 3 of 4: N-acetyl-gamma-glutamyl-phosphate reductase (EC 1.2.1.38). Genes: argC (EOJ36_10170, A0A437PMC6)
  N-acetyl-L-glutamate 5-semialdehyde + phosphate + NADP(+) = N-acetyl-L-glutamyl 5-phosphate + NADPH + H(+) [RHEA:21588]

Sub-pathway: carbamoyl phosphate from bicarbonate
Step 1 of 1: carbamoyl-phosphate synthase (glutamine-hydrolyzing) (EC 6.3.5.5). Genes: carA (EOJ36_05345, A0A437PUB0)
  hydrogencarbonate + L-glutamine + 2 ATP + H2O = carbamoyl phosphate + L-glutamate + 2 ADP + phosphate + 2 H(+) [RHEA:18633]
  L-glutamine + H2O = L-glutamate + NH4(+) [RHEA:15889]

Sub-pathway: L-arginine from L-ornithine and carbamoyl phosphate
Step 3 of 3: argininosuccinate lyase (EC 4.3.2.1). Genes: argH (EOJ36_10480, A0A437PMH8)
  2-(N(omega)-L-arginino)succinate = fumarate + L-arginine [RHEA:24020]

Not placed at a step:
Member: N-succinylornithine carbamoyltransferase (EC 2.1.3.11). Genes: argF' (EOJ36_10465, A0A437PMI3)
  N(2)-succinyl-L-ornithine + carbamoyl phosphate = N(2)-succinyl-L-citrulline + phosphate + H(+) [RHEA:25884]
Other members. Genes: argG (EOJ36_10165, A0A437PMC7)
